EMBL GEMs Nonlabens sediminis NBRC 100970: Nucleotide Salvage Pathway
Organism: Nonlabens sediminis NBRC 100970
89 reactions and 38 genes.
The model file names no subsystems; reactions are grouped by the subsystem or pathway that their identifiers have in BiGG, VMH, KEGG or MetaCyc, so a group may be only a fragment of its pathway.

- AMP + ATP <-> 2 ADP in the cytosol. Adenylate kinase (EC 2.7.4.3), encoded by WP_085774071.1.
- AMP + GTP <-> ADP + GDP in the cytosol. Adentylate kinase (GTP) (EC 2.7.4.4), encoded by WP_085774071.1 or WP_085775420.1.
- 2 ATP + H+ -> P1,P4-Bis(5'-adenosyl) tetraphosphate + Diphosphate in the cytosol. Ap4A synthetase (EC 2.7.7), encoded by WP_060524219.1.
- P1,P4-Bis(5'-adenosyl) tetraphosphate + H2O -> 2 ADP + 2 H+ in the cytosol. Ap4A hydrolase (EC 3.6.1.41), no gene assigned.
- ATP + H+ + H2O -> ITP + Ammonium in the cytosol. ATP amine hydrolysis (spontaneous) (EC 3.5.4.18), spontaneous (no gene).
- AMP + ITP <-> ADP + IDP in the cytosol. Adentylate kinase (ITP), encoded by WP_085774071.1.
- H2O + ITP -> H+ + IDP + Phosphate in the cytosol. Nucleoside-triphosphatase (ITP) (EC 3.6.1.5), encoded by WP_085775296.1.
- H2O + ITP -> H+ + IMP + Diphosphate in the cytosol. Nucleoside triphosphate pyrophosphorylase (itp) (EC 3.6.1.8), encoded by WP_042279390.1 or WP_085775003.1.
- Cytosine + H+ + H2O -> Ammonium + Uracil in the cytosol. Cytosine deaminase (EC 3.5.4.1), encoded by WP_085775598.1.
- Deoxyuridine + Phosphate <-> 2-Deoxy-D-ribose 1-phosphate + Uracil in the cytosol. Deoxyuridine phosphorylase (EC 2.4.2.4), encoded by WP_085775302.1.
- Deoxyadenosine + Phosphate <-> 2-Deoxy-D-ribose 1-phosphate + Adenine in the cytosol. Purine-nucleoside phosphorylase (Deoxyadenosine) (EC 2.4.2.1), encoded by WP_085775302.1.
- Deoxyguanosine + Phosphate <-> 2-Deoxy-D-ribose 1-phosphate + Guanine in the cytosol. Purine-nucleoside phosphorylase (Deoxyguanosine) (EC 2.4.2.4), encoded by WP_085775302.1.
- Deoxyinosine + Phosphate <-> 2-Deoxy-D-ribose 1-phosphate + Hypoxanthine in the cytosol. Purine-nucleoside phosphorylase (Deoxyinosine) (EC 2.4.2.4), encoded by WP_085775302.1.
- Phosphate + Thymidine <-> 2-Deoxy-D-ribose 1-phosphate + Thymine in the cytosol. Thymidine phosphorylase (EC 2.4.2.4), no gene assigned.
- Inosine + Phosphate <-> Hypoxanthine + Alpha-D-Ribose 1-phosphate in the cytosol. Purine-nucleoside phosphorylase (Inosine) (EC 2.4.2.15), encoded by WP_085775302.1.
- Adenosine + Phosphate <-> Adenine + Alpha-D-Ribose 1-phosphate in the cytosol. Purine-nucleoside phosphorylase (Adenosine) (EC 2.4.2.1), encoded by WP_085775302.1.
- Adenine + 5-Phospho-alpha-D-ribose 1-diphosphate -> AMP + Diphosphate in the cytosol. Adenine phosphoribosyltransferase (EC 2.4.2.8), encoded by WP_042278141.1.
- Guanosine + Phosphate <-> Guanine + Alpha-D-Ribose 1-phosphate in the cytosol. Purine-nucleoside phosphorylase (Guanosine) (EC 2.4.2.15), encoded by WP_085775302.1.
- Phosphate + Xanthosine <-> Alpha-D-Ribose 1-phosphate + Xanthine in the cytosol. Purine-nucleoside phosphorylase (Xanthosine) (EC 2.4.2.1), encoded by WP_085775302.1.
- 5-Phospho-alpha-D-ribose 1-diphosphate + Xanthine -> Diphosphate + Xanthosine 5'-phosphate in the cytosol. Xanthine phosphoribosyltransferase (EC 2.4.2.8), no gene assigned.
- H2O + Xanthosine 5'-phosphate -> Phosphate + Xanthosine in the cytosol. 5'-nucleotidase (XMP) (EC 3.1.3.5), encoded by WP_042279689.1 or WP_085774943.1.
- 5-Phospho-alpha-D-ribose 1-diphosphate + Uracil -> Diphosphate + UMP in the cytosol. Uracil phosphoribosyltransferase (EC 2.4.2.9), encoded by WP_085774511.1 or WP_085774888.1.
- H2O + UMP -> Phosphate + Uridine in the cytosol. 5'-nucleotidase (UMP) (EC 3.1.3.5), encoded by WP_042279689.1 or WP_085774269.1 or WP_085774943.1.
- ATP + Uridine -> ADP + H+ + UMP in the cytosol. Uridine kinase  ATPUridine (EC 2.7.1.48), encoded by WP_042280226.1.
- ATP + UMP <-> ADP + UDP in the cytosol. UMP kinase (EC 2.7.4.4), encoded by WP_042276018.1 or WP_085774578.1.
- GTP + Uridine -> GDP + H+ + UMP in the cytosol. Uridine kinase (GTP:Uridine) (EC 2.7.1.48), encoded by WP_042280226.1.
- ATP + CMP <-> ADP + CDP in the cytosol. Cytidylate kinase (CMP) (EC 2.7.4.25), encoded by WP_085774578.1.
- ATP + CDP <-> ADP + CTP in the cytosol. Nucleoside-diphosphate kinase (ATP:CDP) (EC 2.7.4.6), encoded by WP_060522747.1.
- CTP + H2O -> CDP + H+ + Phosphate in the cytosol. Nucleoside-triphosphatase (CTP) (EC 3.6.1.5), encoded by WP_085775296.1.
- CDP + H+ + Phosphoenolpyruvate -> CTP + Pyruvate in the cytosol. Pyruvate kinase(4) (EC 2.7.1.40), encoded by WP_060523377.1.
- CTP + H2O -> CMP + H+ + Diphosphate in the cytosol. Nucleoside triphosphate pyrophosphorylase (ctp) (EC 3.6.1.8), encoded by WP_085775003.1.
- CTP + Reduced thioredoxin -> DCTP + H2O + Oxidized thioredoxin in the cytosol. Ribonucleoside triphosphate reductase  CTP (EC 1.17.4.2), encoded by WP_085775699.1.
- ATP + DCDP <-> ADP + DCTP in the cytosol. Nucleoside-diphosphate kinase (ATP:dCDP) (EC 2.7.4.6), encoded by WP_060522747.1.
- DCTP + H2O -> DCMP + H+ + Diphosphate in the cytosol. Nucleoside triphosphate pyrophosphorylase (dctp) (EC 3.6.1.65), encoded by WP_085775003.1.
- ATP + DCMP <-> ADP + DCDP in the cytosol. Cytidylate kinase (dCMP) (EC 2.7.4.25), encoded by WP_085774578.1.
- DCMP + H2O -> Deoxycytidine + Phosphate in the cytosol. 5'-nucleotidase (dCMP) (EC 3.1.3.89), encoded by WP_042279689.1 or WP_085774943.1.
- Deoxycytidine + H+ + H2O -> Deoxyuridine + Ammonium in the cytosol. Deoxycytidine deaminase (EC 3.5.4.5), encoded by WP_085775709.1.
- ATP + Deoxyuridine -> ADP + DUMP + H+ in the cytosol. Deoxyuridine kinase (ATP:Deoxyuridine) (EC 2.7.1.21), encoded by WP_060525037.1.
- DUMP + H2O -> Deoxyuridine + Phosphate in the cytosol. 5'-nucleotidase (dUMP) (EC 3.1.3.89), encoded by WP_042279689.1 or WP_085774269.1 or WP_085774943.1.
- DUMP + 5,10-Methylenetetrahydrofolate -> 7,8-Dihydrofolate + DTMP in the cytosol. Thymidylate synthase (EC 2.1.1.45), encoded by WP_085774095.1.
- ATP + DTMP <-> ADP + DTDP in the cytosol. DTMP kinase (EC 2.7.4.9), no gene assigned.
- ATP + DTDP <-> ADP + DTTP in the cytosol. Nucleoside-diphosphate kinase (ATP:dTDP) (EC 2.7.4.6), encoded by WP_060522747.1.
- DTTP + H2O -> DTMP + H+ + Diphosphate in the cytosol. Nucleoside triphosphate pyrophosphorylase (dttp) (EC 3.6.1.19), encoded by WP_085775003.1.
- DTMP + H2O -> Phosphate + Thymidine in the cytosol. 5'-nucleotidase (dTMP) (EC 3.1.3.89), encoded by WP_042279689.1 or WP_085774269.1 or WP_085774943.1.
- ATP + Thymidine -> ADP + DTMP + H+ in the cytosol. Thymidine kinase (ATP:thymidine) (EC 2.7.1.21), encoded by WP_060525037.1.
- ATP + DUMP <-> ADP + DUDP in the cytosol. Uridylate kinase (dUMP) (EC 2.7.4.9), encoded by WP_085774578.1.
- ATP + DUDP <-> ADP + DUTP in the cytosol. Nucleoside-diphosphate kinase (ATP:dUDP) (EC 2.7.4.6), encoded by WP_060522747.1.
- DUTP + H2O -> DUMP + H+ + Diphosphate in the cytosol. DUTP diphosphatase (EC 3.6.1.23), encoded by WP_042276940.1.
- CDP + Reduced thioredoxin -> DCDP + H2O + Oxidized thioredoxin in the cytosol. Ribonucleoside-diphosphate reductase (CDP) (EC 1.17.4.1), encoded by WP_042277924.1 or WP_042279663.1.
- 2 GTP -> 2 Diphosphate + Cyclic diguanosine monophosphate in the cytosol. Diguanylate cyclase, encoded by WP_042276185.1 or WP_042276526.1 or WP_042279068.1 or WP_042280367.1 or WP_085774265.1 or WP_085774820.1 or WP_085774931.1.
- GTP + H+ + H2O -> Ammonium + XTP in the cytosol. GTP amine hydrolysis (spontaneous), spontaneous (no gene).
- H2O + XTP -> H+ + Diphosphate + Xanthosine 5'-phosphate in the cytosol. Nucleoside triphosphate pyrophosphorylase (xtp) (EC 3.6.1.66), encoded by WP_042279390.1.
- ATP + Inosine -> ADP + H+ + IMP in the cytosol. Insosine kinase (EC 2.7.1.73), no gene assigned.
- H2O + 5-Phosphoguanylyl(3->5)guanosine -> 2 GMP + H+ in the cytosol. Linear diguanylate phosphodiesterase, no gene assigned.
- ATP + GMP <-> ADP + GDP in the cytosol. Guanylate kinase (GMP:ATP) (EC 2.7.4.8), encoded by WP_085775420.1.
- GMP + H2O -> Guanosine + Phosphate in the cytosol. 5'-nucleotidase (GMP) (EC 3.1.3.5), encoded by WP_042279689.1 or WP_085774943.1.
- ATP + GDP <-> ADP + GTP in the cytosol. Nucleoside-diphosphate kinase (ATP:GDP) (EC 2.7.4.6), encoded by WP_060522747.1.
- ATP + UDP <-> ADP + UTP in the cytosol. Nucleoside-diphosphate kinase (ATP:UDP) (EC 2.7.4.6), encoded by WP_060522747.1.
- H2O + UTP -> H+ + Diphosphate + UMP in the cytosol. Nucleoside triphosphate pyrophosphorylase (utp) (EC 3.6.1.8), encoded by WP_085775003.1.
- Reduced thioredoxin + UTP -> DUTP + H2O + Oxidized thioredoxin in the cytosol. Ribonucleoside triphosphate reductase  UTP (EC 1.17.4.2), encoded by WP_085775699.1.
- ATP + H+ + Nicotinate D-ribonucleotide <-> Deamino-NAD+ + Diphosphate in the cytosol. Nicotinate-nucleotide adenylyltransferase (EC 2.7.7.18), encoded by WP_085775419.1.
- CMP + H2O -> Cytidine + Phosphate in the cytosol. 5'-nucleotidase (CMP) (EC 3.1.3.91), encoded by WP_042279689.1 or WP_085774943.1.
- Cytidine + H+ + H2O -> Ammonium + Uridine in the cytosol. Cytidine deaminase (EC 3.5.4.5), encoded by WP_085775709.1.
- ATP + Cytidine -> ADP + CMP + H+ in the cytosol. ATP:cytidine 5'-phosphotransferase (EC 2.7.1.48), encoded by WP_042280226.1.
- Cytidine + GTP -> CMP + GDP + H+ in the cytosol. Cytidine kinase (GTP) (EC 2.7.1.48), encoded by WP_042280226.1.
- AMP + H2O -> Adenosine + Phosphate in the cytosol. 5'-nucleotidase (AMP) (EC 3.1.3.5), encoded by WP_042279689.1 or WP_085774943.1.
- Adenosine + ATP -> ADP + AMP + H+ in the cytosol. Adenosine kinase (EC 2.7.1.74), encoded by WP_042276956.1 or WP_085774071.1 or WP_085775325.1.
- GTP + H2O -> GDP + H+ + Phosphate in the cytosol. Nucleoside-triphosphatase (GTP) (EC 3.6.5.6), encoded by WP_085775296.1.
- GTP + H2O -> GMP + H+ + Diphosphate in the cytosol. Nucleoside triphosphate pyrophosphorylase (gtp) (EC 3.6.1.8), encoded by WP_085775003.1.
- ATP + H2O -> AMP + H+ + Diphosphate in the cytosol. Nucleoside triphosphate pyrophosphorylase (atp) (EC 3.6.1.8), encoded by WP_085775003.1.
- H+ + Phosphoenolpyruvate + UDP -> Pyruvate + UTP in the cytosol. Pyruvate kinase(2) (EC 2.7.1.40), encoded by WP_060523377.1.
- GDP + H+ + Phosphoenolpyruvate -> GTP + Pyruvate in the cytosol. Pyruvate kinase(3) (EC 2.7.1.40), encoded by WP_060523377.1.
- ADP + Reduced thioredoxin -> DADP + H2O + Oxidized thioredoxin in the cytosol. Ribonucleoside-diphosphate reductase (ADP) (EC 1.17.4.1), encoded by WP_042277924.1 or WP_042279663.1.
- ATP + DAMP <-> ADP + DADP in the cytosol. Deoxyadenylate kinase (EC 2.7.4.3), encoded by WP_085774071.1 or WP_085775170.1.
- ATP + DADP <-> ADP + DATP in the cytosol. Nucleoside-diphosphate kinase (ATP:dADP) (EC 2.7.4.6), encoded by WP_060522747.1.
- DATP + H+ + H2O -> DITP + Ammonium in the cytosol. DATP amine hydrolysis (spontaneous), spontaneous (no gene).
- DITP + H2O -> DIMP + H+ + Diphosphate in the cytosol. Nucleoside triphosphate pyrophosphorylase (ditp) (EC 3.6.1.66), encoded by WP_042279390.1 or WP_085775003.1.
- DIMP + H2O -> Deoxyinosine + Phosphate in the cytosol. 5'-nucleotidase (dIMP), no gene assigned.
- DATP + H2O -> DAMP + H+ + Diphosphate in the cytosol. Nucleoside triphosphate pyrophosphorylase (datp) (EC 3.6.1.19), encoded by WP_085775003.1.
- DAMP + H2O -> Deoxyadenosine + Phosphate in the cytosol. 5'-nucleotidase (dAMP) (EC 3.1.3.89), encoded by WP_042279689.1 or WP_085774943.1.
- GDP + Reduced thioredoxin -> DGDP + H2O + Oxidized thioredoxin in the cytosol. Ribonucleoside-diphosphate reductase (GDP) (EC 1.17.4.1), encoded by WP_042277924.1 or WP_042279663.1.
- ATP + DGMP <-> ADP + DGDP in the cytosol. Deoxyguanylate kinase (dGMP:ATP) (EC 2.7.4.8), encoded by WP_085775420.1.
- ATP + DGDP <-> ADP + DGTP in the cytosol. Nucleoside-diphosphate kinase (ATP:dGDP) (EC 2.7.4.6), encoded by WP_060522747.1.
- DGTP + H2O -> DGMP + H+ + Diphosphate in the cytosol. Nucleoside triphosphate pyrophosphorylase (dgtp) (EC 3.6.1.19), encoded by WP_085775003.1.
- DGMP + H2O -> Deoxyguanosine + Phosphate in the cytosol. 5'-nucleotidase (dGMP) (EC 3.1.3.89), encoded by WP_042279689.1 or WP_085774943.1.
- DGTP + H2O -> Deoxyguanosine + Inorganic triphosphate in the cytosol. Nucleoside triphosphate tripolyhydrolase (EC 3.1.5.1), encoded by WP_085775601.1.
- Reduced thioredoxin + UDP -> DUDP + H2O + Oxidized thioredoxin in the cytosol. Ribonucleoside-diphosphate reductase (UDP) (EC 1.17.4.1), encoded by WP_042277924.1 or WP_042279663.1.
- ATP + Reduced thioredoxin -> DATP + H2O + Oxidized thioredoxin in the cytosol. Ribonucleoside triphosphate reductase  ATP (EC 1.17.4.2), encoded by WP_085775699.1.
- GTP + Reduced thioredoxin -> DGTP + H2O + Oxidized thioredoxin in the cytosol. Ribonucleoside triphosphate reductase  GTP (EC 1.17.4.2), encoded by WP_085775699.1.

Genes: WP_085774071.1, WP_085775420.1, WP_042276956.1, WP_085775325.1, WP_042278141.1, WP_060524219.1, WP_085775598.1, WP_085775709.1, WP_042280226.1, WP_085774578.1, WP_085775170.1, WP_042276185.1, WP_042276526.1, WP_042279068.1, WP_042280367.1, WP_085774265.1, WP_085774820.1, WP_085774931.1, WP_060525037.1, WP_085775302.1, WP_042276940.1, WP_060522747.1, WP_085775419.1, WP_042279689.1, WP_085774269.1, WP_085774943.1, WP_085775296.1, WP_085775003.1, WP_042279390.1, WP_085775601.1, WP_060523377.1, WP_042277924.1, WP_042279663.1, WP_085775699.1, WP_085774095.1, WP_042276018.1, WP_085774511.1, WP_085774888.1